Glycerolipid metabolism - Aeromonas encheleia
KEGG pathway ael00561
Organism: Aeromonas encheleia (Prokaryotes > Bacteria > other Gammaproteobacteria > Aeromonas)
The steps and any description are KEGG's general ones. This genome's genes are matched to them by orthology.
Class: Metabolism > Lipid metabolism

Acylglycerol degradation (module M00098, partly present):
(1) Triacylglycerol => 1,2-Diacyl-sn-glycerol. Triacylglycerol + H2O <=> 1,2-Diacyl-sn-glycerol + Fatty acid (R02250, EC 3.1.1.3). Catalysed by triacylglycerol lipase: lip (NCTC12917_00424).
(2) 1,2-Diacyl-sn-glycerol => 1-Acylglycerol. 1,2-Diacyl-sn-glycerol + H2O <=> 1-Acylglycerol + Fatty acid (R02687, EC 3.1.1.3). Catalysed by triacylglycerol lipase: lip.
(3) 1-Acylglycerol => Glycerol. Reaction R01351. No gene is listed for this step.

Further reactions:
sn-Glycerol 3-phosphate => 1-Acyl-sn-glycerol 3-phosphate. sn-Glycerol 3-phosphate + Acyl-CoA <=> 1-Acyl-sn-glycerol 3-phosphate + CoA (R00851, EC 2.3.1.15). Catalysed by glycerol-3-phosphate O-acyltransferase: plsB (NCTC12917_03972).
1-Acyl-sn-glycerol 3-phosphate => Phosphatidate. Phosphatidate + CoA <=> 1-Acyl-sn-glycerol 3-phosphate + Acyl-CoA (R02241, EC 2.3.1.51). Catalysed by 1-acyl-sn-glycerol-3-phosphate acyltransferase: plsC_1 (NCTC12917_00491).
Glycerol => sn-Glycerol 3-phosphate. ATP + Glycerol <=> ADP + sn-Glycerol 3-phosphate (R00847, EC 2.7.1.30). Catalysed by glycerol kinase: glpK (NCTC12917_01502).
Acyl phosphate + sn-Glycerol 3-phosphate => 1-Acyl-sn-glycerol 3-phosphate. Acyl phosphate + sn-Glycerol 3-phosphate <=> 1-Acyl-sn-glycerol 3-phosphate + Orthophosphate (R12241, EC 2.3.1.275). Catalysed by acyl phosphate:glycerol-3-phosphate acyltransferase: plsY (NCTC12917_03746).
1,2-Diacyl-sn-glycerol => Phosphatidate. ATP + 1,2-Diacyl-sn-glycerol <=> ADP + Phosphatidate (R02240, EC 2.7.1.107). Catalysed by diacylglycerol kinase (ATP): dgkA (NCTC12917_02563).
Digalactosyl-diacylglycerol => 1,2-Diacyl-3-beta-D-galactosyl-sn-glycerol. Digalactosyl-diacylglycerol + H2O <=> 1,2-Diacyl-3-beta-D-galactosyl-sn-glycerol + D-Galactose (R04470, EC 3.2.1.22). Catalysed by alpha-galactosidase: rafA (NCTC12917_01788).
Glycerone => Glycerone phosphate. Phosphoenolpyruvate + Glycerone <=> Pyruvate + Glycerone phosphate (R01012, EC 2.7.1.121). Catalysed by phosphoenolpyruvate---glycerone phosphotransferase subunit DhaK: dhaK (NCTC12917_03949); phosphoenolpyruvate---glycerone phosphotransferase subunit DhaL: dhaL (NCTC12917_03948); phosphoenolpyruvate---glycerone phosphotransferase subunit DhaM: dhaM (NCTC12917_03947).
D-Glycerate => 2-Phospho-D-glycerate. D-Glycerate + ATP <=> 2-Phospho-D-glycerate + ADP (R08572, EC 2.7.1.165). Catalysed by glycerate 2-kinase: glxK (NCTC12917_00581).
Acyl-[acyl-carrier protein] => Acyl phosphate. Acyl-[acyl-carrier protein] + Orthophosphate <=> Acyl phosphate + Acyl-carrier protein (R12240, EC 2.3.1.274). Catalysed by phosphate acyltransferase: plsX (NCTC12917_02103).
